One subsystem of 2692236.3 (emmamglass/ProbioticsAndWomensHealth), a genome-scale metabolic model of Thalassovita mangrovi: 41 reactions and 38 genes.
The model file names no subsystems; reactions are grouped by the subsystem or pathway that their identifiers have in BiGG, VMH, KEGG or MetaCyc, so a group may be only a fragment of its pathway.
The model names genes by KEGG entries, such as tgl:HFZ77_00340. These are probably homologs, not this organism's own genes.

reaction | equation | compartment | EC | gene rule | PMID
Fatty-Acid Synthase | (R)-3-Hydroxyoctanoyl-[acyl-carrier protein] ⇌ (2E)-Octenoyl-[acp] + H2O | cytosol | 2.3.1.85, 2.3.1.86, 4.2.1.58 | tgl:HFZ77_00340 or tgl:HFZ77_14945 | -
Enoyl-[Acyl-Carrier-Protein] Reductase (Nadph) (N-C8:0) | NADPH + H+ + (2E)-Octenoyl-[acp] ⇌ Octanoyl-ACP + NADP | cytosol | 1.3.1.10, 1.3.1.39, 2.3.1.85 | tgl:HFZ77_14955 or tgl:HFZ77_02210 | -
Trans Oct-2-Enoyl-[Acp] Reductase | NAD + Octanoyl-ACP ⇌ NADH + H+ + (2E)-Octenoyl-[acp] | cytosol | 1.3.1.9, 2.3.1.86 | tgl:HFZ77_14955 or tgl:HFZ77_02210 | -
3-oxo-decanoyl-[acyl-carrier protein] synthase | Octanoyl-ACP + Malonyl-acyl-carrierprotein- ⇌ CO2 + 3-oxodecanoyl-acp + ACP | cytosol | 2.3.1.179, 2.3.1.180, 2.3.1.41 | tgl:HFZ77_14950 or tgl:HFZ77_03190 or slt:Slit_0447 | -
(3R)-3-Hydroxydecanoyl-[acyl-carrier-protein]:NADP+ oxidoreductase | NADP + (R)-3-Hydroxydecanoyl-[acyl-carrier protein] ⇌ 3-oxodecanoyl-acp + NADPH + H+ | cytosol | 1.1.1.100, 2.3.1.85, 2.3.1.86 | pacd:EGX94_10230 or kfl:Kfla_0295 or msm:MSMEG_2536 or rom:EI983_10140 or salo:EF888_15860 or ahg:AHOG_11860 or nio:NITINOP_2516 or lap:ACP90_18635 or thw:BMG03_09905 or paby:Ga0080574_TMP172 or dwd:DSCW_59070 or afq:AFA_06550 or dwd:DSCW_59060 or noh:G5V57_06290 or tgl:HFZ77_04620 or labp:FJ695_01330 | -
3-oxo-hexanoyl-[acyl-carrier protein] synthase | Malonyl-acyl-carrierprotein- + Butyryl-ACP ⇌ ACP + CO2 + 3-Oxohexanoyl-[acp] | cytosol | 2.3.1.179, 2.3.1.180, 2.3.1.41 | tgl:HFZ77_14950 or tgl:HFZ77_03190 or slt:Slit_0447 | -
3-Hydroxyhexanoyl-[Acyl-Carrier Protein] Reductase | NADP + D-3-Hydroxyhexanoyl-[acp] ⇌ 3-Oxohexanoyl-[acp] + NADPH | cytosol | 1.1.1.100, 2.3.1.85, 2.3.1.86 | pacd:EGX94_10230 or kfl:Kfla_0295 or msm:MSMEG_2536 or rom:EI983_10140 or salo:EF888_15860 or ahg:AHOG_11860 or nio:NITINOP_2516 or lap:ACP90_18635 or thw:BMG03_09905 or paby:Ga0080574_TMP172 or dwd:DSCW_59070 or afq:AFA_06550 or dwd:DSCW_59060 or noh:G5V57_06290 or tgl:HFZ77_04620 or labp:FJ695_01330 | -
3-oxoacyl-[acyl-carrier-protein] synthase | Myristoyl-ACP + Malonyl-acyl-carrierprotein- ⇌ CO2 + 3-oxohexadecanoyl-acp + ACP | cytosol | 2.3.1.179, 2.3.1.180, 2.3.1.41 | tgl:HFZ77_14950 or tgl:HFZ77_03190 or slt:Slit_0447 | -
(3R)-3-Hydroxypalmitoyl-[acyl-carrier-protein]:NADP+ oxidoreductase | NADP + 2 H+ + R-3-hydroxypalmitoyl-acyl-carrierprotein- ⇌ 3-oxohexadecanoyl-acp + NADPH | cytosol | 1.1.1.100, 2.3.1.85, 2.3.1.86 | pacd:EGX94_10230 or kfl:Kfla_0295 or msm:MSMEG_2536 or rom:EI983_10140 or salo:EF888_15860 or ahg:AHOG_11860 or nio:NITINOP_2516 or lap:ACP90_18635 or thw:BMG03_09905 or paby:Ga0080574_TMP172 or dwd:DSCW_59070 or afq:AFA_06550 or dwd:DSCW_59060 or noh:G5V57_06290 or tgl:HFZ77_04620 or labp:FJ695_01330 | -
Beta-Ketoacyl-Acp Synthetase | Dodecanoyl-ACP + Malonyl-acyl-carrierprotein- ⇌ CO2 + 3-oxotetradecanoyl-acp + ACP | cytosol | 2.3.1.179, 2.3.1.180, 2.3.1.41 | tgl:HFZ77_14950 or tgl:HFZ77_03190 or slt:Slit_0447 | -
3-Oxo-Meristoyl-[Acyl-Carrier Protein] Reductase | NADP + HMA ⇌ 3-oxotetradecanoyl-acp + NADPH | cytosol | 1.1.1.100, 2.3.1.85, 2.3.1.86 | pacd:EGX94_10230 or kfl:Kfla_0295 or msm:MSMEG_2536 or rom:EI983_10140 or salo:EF888_15860 or ahg:AHOG_11860 or nio:NITINOP_2516 or lap:ACP90_18635 or thw:BMG03_09905 or paby:Ga0080574_TMP172 or dwd:DSCW_59070 or afq:AFA_06550 or dwd:DSCW_59060 or noh:G5V57_06290 or tgl:HFZ77_04620 or labp:FJ695_01330 | -
3-oxo-octanoyl-[acyl-carrier protein] synthase | H+ + Hexanoyl-ACP + Malonyl-acyl-carrierprotein- ⇌ CO2 + 3-oxooctanoyl-acp + ACP | cytosol | 2.3.1.179, 2.3.1.180, 2.3.1.41 | tgl:HFZ77_14950 or tgl:HFZ77_03190 or slt:Slit_0447 | -
(3R)-3-Hydroxyoctanoyl-[acyl-carrier-protein]:NADP+ oxidoreductase | NADP + (R)-3-Hydroxyoctanoyl-[acyl-carrier protein] ⇌ 3-oxooctanoyl-acp + NADPH + H+ | cytosol | 1.1.1.100, 2.3.1.85, 2.3.1.86 | pacd:EGX94_10230 or kfl:Kfla_0295 or msm:MSMEG_2536 or rom:EI983_10140 or salo:EF888_15860 or ahg:AHOG_11860 or nio:NITINOP_2516 or lap:ACP90_18635 or thw:BMG03_09905 or paby:Ga0080574_TMP172 or dwd:DSCW_59070 or afq:AFA_06550 or dwd:DSCW_59060 or noh:G5V57_06290 or tgl:HFZ77_04620 or labp:FJ695_01330 | -
Acetoacetyl-[Acyl-Carrier Protein] Synthase | Acetyl-ACP + Malonyl-acyl-carrierprotein- ⇌ CO2 + Acetoacetyl-ACP + ACP | cytosol | 2.3.1.179, 2.3.1.180, 2.3.1.41 | tgl:HFZ77_14950 or tgl:HFZ77_03190 or slt:Slit_0447 | -
(3R)-3-Hydroxybutanoyl-[acyl-carrier protein]:NADP+ oxidoreductase | NADP + (R)-3-Hydroxybutanoyl-[acyl-carrier protein] ⇌ Acetoacetyl-ACP + NADPH | cytosol | 1.1.1.100, 2.3.1.85, 2.3.1.86 | pacd:EGX94_10230 or kfl:Kfla_0295 or msm:MSMEG_2536 or rom:EI983_10140 or salo:EF888_15860 or ahg:AHOG_11860 or nio:NITINOP_2516 or lap:ACP90_18635 or thw:BMG03_09905 or paby:Ga0080574_TMP172 or dwd:DSCW_59070 or afq:AFA_06550 or dwd:DSCW_59060 or noh:G5V57_06290 or tgl:HFZ77_04620 or labp:FJ695_01330 | -
3-oxo-dodecanoyl-[acyl-carrier protein] synthase | Decanoyl-ACP + Malonyl-acyl-carrierprotein- ⇌ CO2 + 3-oxododecanoyl-acp + ACP | cytosol | 2.3.1.179, 2.3.1.180, 2.3.1.41 | tgl:HFZ77_14950 or tgl:HFZ77_03190 or slt:Slit_0447 | -
3-Oxo-Dodecanoyl-[Acyl-Carrier Protein] Reductase | NADP + D-3-Hydroxydodecanoyl-[acp] ⇌ 3-oxododecanoyl-acp + NADPH | cytosol | 1.1.1.100, 2.3.1.85, 2.3.1.86 | pacd:EGX94_10230 or kfl:Kfla_0295 or msm:MSMEG_2536 or rom:EI983_10140 or salo:EF888_15860 or ahg:AHOG_11860 or nio:NITINOP_2516 or lap:ACP90_18635 or thw:BMG03_09905 or paby:Ga0080574_TMP172 or dwd:DSCW_59070 or afq:AFA_06550 or dwd:DSCW_59060 or noh:G5V57_06290 or tgl:HFZ77_04620 or labp:FJ695_01330 | -
3-Oxoacyl-[Acyl-Carrier-Protein] Synthase Homolog | H+ + hexadecanoyl-acp + Malonyl-acyl-carrierprotein- ⇌ 3-Oxostearoyl-[acp] + CO2 + ACP | cytosol | 2.3.1.-, 2.3.1.179, 2.3.1.41 | tgl:HFZ77_14950 or tgl:HFZ77_03190 or slt:Slit_0447 | -
FabD | H+ + Malonyl-CoA + ACP ⇌ CoA + Malonyl-acyl-carrierprotein- | cytosol | 2.3.1.39, 2.3.1.85, 2.3.1.86 | tgl:HFZ77_03205 | -
fatty-acyl-ACP hydrolase | H2O + Decanoyl-ACP ⇌ H+ + Decanoate + ACP | cytosol | 3.1.2.-, 3.1.2.14 | - | -
Fatty-Acid Synthase | D-3-Hydroxyhexanoyl-[acp] ⇌ (2E)-Hexenoyl-[acp] + H2O | cytosol | 2.3.1.85, 2.3.1.86, 4.2.1.58 | tgl:HFZ77_00340 or tgl:HFZ77_14945 | -
Enoyl-[Acyl-Carrier-Protein] Reductase (Nadph) (N-C6:0) | NADPH + H+ + (2E)-Hexenoyl-[acp] ⇌ Hexanoyl-ACP + NADP | cytosol | 1.3.1.10, 1.3.1.39, 2.3.1.85 | tgl:HFZ77_14955 or tgl:HFZ77_02210 | -
Trans Hex-2-Enoyl-[Acp]-Reductase | NAD + Hexanoyl-ACP ⇌ NADH + H+ + (2E)-Hexenoyl-[acp] | cytosol | 1.3.1.9, 2.3.1.86 | tgl:HFZ77_14955 or tgl:HFZ77_02210 | -
Fatty-Acid Synthase | (R)-3-Hydroxydecanoyl-[acyl-carrier protein] ⇌ (2E)-Decenoyl-[acp] + H2O + H+ | cytosol | 2.3.1.85, 2.3.1.86, 4.2.1.58 | tgl:HFZ77_00340 or tgl:HFZ77_14945 | -
2enoyl-acp reductase (c10:0) | Decanoyl-ACP + NAD ⇌ NADH + 2 H+ + (2E)-Decenoyl-[acp] | cytosol | 1.3.1.9, 2.3.1.86 | tgl:HFZ77_14955 or tgl:HFZ77_02210 | -
Enoyl-[Acyl-Carrier-Protein] Reductase (Nadph) (N-C10:0) | NADPH + 2 H+ + (2E)-Decenoyl-[acp] ⇌ NADP + Decanoyl-ACP | cytosol | 1.3.1.10, 2.3.1.85 | tgl:HFZ77_14955 or tgl:HFZ77_02210 | -
decenoyl-[acyl-carrier-protein] delta2-trans-delta3-cis-isomerase | (2E)-Decenoyl-[acp] ⇌ cis-3-Decenoyl-[acyl-carrier protein] | cytosol | 5.3.3.14 | tgl:HFZ77_14945 | -
Crotonoyl-[Acyl-Carrier-Protein] Hydratase | (R)-3-Hydroxybutanoyl-[acyl-carrier protein] ⇌ But-2-enoyl-[acyl-carrier protein] + H2O | cytosol | 4.2.1.58 | tgl:HFZ77_00340 or tgl:HFZ77_14945 | -
2enoyl-acp reductase (c4:0) | Butyryl-ACP + NAD ⇌ NADH + 2 H+ + But-2-enoyl-[acyl-carrier protein] | cytosol | 1.3.1.9, 2.3.1.86 | tgl:HFZ77_14955 or tgl:HFZ77_02210 | -
Enoyl-[Acyl-Carrier-Protein] Reductase (Nadph) (N-C4:0) | NADPH + 2 H+ + But-2-enoyl-[acyl-carrier protein] ⇌ NADP + Butyryl-ACP | cytosol | 1.3.1.10 | tgl:HFZ77_14955 or tgl:HFZ77_02210 | -
Fatty-Acid Synthase | D-3-Hydroxydodecanoyl-[acp] ⇌ (2E)-Dodecenoyl-[acp] + H2O | cytosol | 2.3.1.85, 2.3.1.86, 4.2.1.58 | tgl:HFZ77_00340 or tgl:HFZ77_14945 | -
Trans Dodec-2-Enoyl-[Acp] Reductase | Dodecanoyl-ACP + NAD ⇌ NADH + 2 H+ + (2E)-Dodecenoyl-[acp] | cytosol | 1.3.1.9, 2.3.1.86 | tgl:HFZ77_14955 or tgl:HFZ77_02210 | -
Enoyl-[Acyl-Carrier-Protein] Reductase (Nadph) (N-C12:0) | NADPH + 2 H+ + (2E)-Dodecenoyl-[acp] ⇌ NADP + Dodecanoyl-ACP | cytosol | 1.3.1.10, 1.3.1.39, 2.3.1.85 | tgl:HFZ77_14955 or tgl:HFZ77_02210 | -
Fatty-Acid Synthase | HMA ⇌ (2E)-Tetradecenoyl-[acp] + H2O | cytosol | 2.3.1.85, 2.3.1.86, 4.2.1.59 | tgl:HFZ77_00340 or tgl:HFZ77_14945 | -
C-acyltransferase(decarboxylating, oxoacyl- and enoyl-reducing) | Myristoyl-ACP + NAD ⇌ NADH + 2 H+ + (2E)-Tetradecenoyl-[acp] | cytosol | 1.3.1.9, 2.3.1.86 | tgl:HFZ77_14955 or tgl:HFZ77_02210 | -
C-acyltransferase(decarboxylating, oxoacyl- and enoyl-reducing and | NADP + Myristoyl-ACP ⇌ NADPH + 2 H+ + (2E)-Tetradecenoyl-[acp] | cytosol | 1.3.1.10, 2.3.1.85 | tgl:HFZ77_14955 or tgl:HFZ77_02210 | -
Fatty-Acid Synthase | R-3-hydroxypalmitoyl-acyl-carrierprotein- + 2 H+ ⇌ (2E)-Hexadecenoyl-[acp] + H2O | cytosol | 2.3.1.85, 2.3.1.86, 4.2.1.61 | tgl:HFZ77_00340 or tgl:HFZ77_14945 | -
Hexadecanoyl-[Acyl-Carrier Protein:Malonyl-Coa | NADPH + H+ + (2E)-Hexadecenoyl-[acp] ⇌ hexadecanoyl-acp + NADP | cytosol | 1.3.1.10, 2.3.1.85 | tgl:HFZ77_14955 or tgl:HFZ77_02210 | -
2enoyl-acp reductase (c16:0) | NAD + hexadecanoyl-acp ⇌ NADH + H+ + (2E)-Hexadecenoyl-[acp] | cytosol | 1.3.1.9, 2.3.1.86 | tgl:HFZ77_14955 or tgl:HFZ77_02210 | -
Acyl-Coenzyme A Ligase | Palmitate + ATP + CoA → PPi + AMP + H+ + Palmitoyl-CoA | cytosol | 6.2.1.3 | bmal:DM55_4795 or ele:Elen_2879 or sil:SPO3003 or rme:Rmet_4502 or tgl:HFZ77_09125 or bgm:CAL15_20670 or asoc:CB4_01987 or tgl:HFZ77_12020 or suli:C1J05_07965 or tgl:HFZ77_17080 | -
ACCOACr | ATP + Acetyl-CoA + H2CO3 → Malonyl-CoA + ADP + Phosphate + H+ | cytosol | 6.4.1.2 | tgl:HFZ77_14895 or tgl:HFZ77_05145 or tgl:HFZ77_09445 or tgl:HFZ77_05150 | -

Genes: tgl:HFZ77_00340, tgl:HFZ77_14945, pacd:EGX94_10230, kfl:Kfla_0295, msm:MSMEG_2536, rom:EI983_10140, salo:EF888_15860, ahg:AHOG_11860, nio:NITINOP_2516, lap:ACP90_18635, thw:BMG03_09905, paby:Ga0080574_TMP172, dwd:DSCW_59070, afq:AFA_06550, dwd:DSCW_59060, noh:G5V57_06290, tgl:HFZ77_04620, labp:FJ695_01330, tgl:HFZ77_14955, tgl:HFZ77_02210, bmal:DM55_4795, ele:Elen_2879, sil:SPO3003, rme:Rmet_4502, tgl:HFZ77_09125, bgm:CAL15_20670, asoc:CB4_01987, tgl:HFZ77_12020, suli:C1J05_07965, tgl:HFZ77_17080, tgl:HFZ77_14950, tgl:HFZ77_03190, slt:Slit_0447, tgl:HFZ77_14895, tgl:HFZ77_05145, tgl:HFZ77_09445, tgl:HFZ77_05150, tgl:HFZ77_03205

Subsystem: Fatty acid biosynthesis